Photosynthesis > photophosphorylation > photosystem II > assembly > psbJ/psbN-translation activator (LPE1)
Populus trichocarpa, MapMan bin assignment (PLAZA 5.0)

Identifier: 1.1.1.3.20
Parent bin: Photosynthesis > photophosphorylation > photosystem II > assembly

Genes assigned to this bin (1):
- LOC7461314 (protein LOW PHOTOSYNTHETIC EFFICIENCY 1, chloroplastic)
